Organism: Trochodendron aralioides
Source: MapMan bin assignment (PLAZA 5.0)

Biosynthesis (5):
TAR636G2389 TAR365G0614 TAR636G1925 TAR629G0119 TAR636G2499

Degradation (9):
TAR636G1243, TAR636G3631, TAR636G2433, TAR636G0878, TAR383G0783, TAR628G0494, TAR369G0202, TAR636G1691, TAR636G1798

S-transferase activities (46):
TAR374G0251, TAR636G3334, TAR376G0291, TAR636G3013, TAR626G1199, TAR369G0646, TAR365G0171, TAR636G0415, TAR624G0368, TAR362G0421, TAR633G2393, TAR365G0966, TAR624G0980, TAR624G1126, TAR381G0459, TAR146G0001, TAR622G1248, TAR624G1379, TAR376G0541, TAR626G0089, TAR386G0004, TAR294G0001, TAR629G1101, TAR629G1349, TAR567G0001,
TAR622G1329, TAR629G0554, TAR230G0004, TAR379G0001, TAR627G0089, TAR628G0385, TAR633G1844, TAR626G0992, TAR221G0001, TAR636G2880, TAR362G0744, TAR636G2344, TAR112G0002, TAR636G1031, TAR365G0627, TAR627G0620, TAR622G0854, TAR362G0791, TAR629G0993, TAR629G2783, TAR376G0923

MapMan bin: Redox homeostasis > glutathione-based redox regulation
Identifier: 10.3
Parent bin: Redox homeostasis
Child terms with annotated genes: Redox homeostasis > glutathione-based redox regulation > glutathione biosynthesis (5); Redox homeostasis > glutathione-based redox regulation > glutathione degradation (9); Redox homeostasis > glutathione-based redox regulation > glutathione S-transferase activities (46)
